Betaine biosynthesis via choline pathway in Ruegeria profundi

Class: Amine and polyamine biosynthesis. Proteins placed by automatic annotation (unreviewed entries).

Sub-pathway: betaine aldehyde from choline (cytochrome c reductase route)
Step 1 of 1: choline dehydrogenase (EC 1.1.99.1). Genes: AVO44_09420 (A0A0X3TUM5)
  choline + A = betaine aldehyde + AH2 [RHEA:17433]

Not placed at a step:
Other members. Genes: betI (AVO44_09430, A0A0X3TV59)
